# One carbon pool by folate - Martes martes (European pine marten)
KEGG pathway mmaq00670
Organism: Martes martes (European pine marten)
The steps and any description are KEGG's general ones. This genome's genes are matched to them by orthology.
Only part of this genome's gene assignments is listed here.
Class: Metabolism > Metabolism of cofactors and vitamins

Betaine metabolism, animals, betaine => glycine (module M00974, complete in this genome):
Step 1: Betaine => N,N-Dimethylglycine. Betaine + L-Homocysteine <=> N,N-Dimethylglycine + L-Methionine (R02821, EC 2.1.1.5). Catalysed by betaine-homocysteine S-methyltransferase: LOC308343700 (308343700).
Step 2: N,N-Dimethylglycine => Sarcosine. Reaction R01565.
Step 3: Sarcosine => Glycine. Sarcosine + Tetrahydrofolate + Electron-transferring flavoprotein <=> Glycine + 5,10-Methylenetetrahydrofolate + Reduced electron-transferring flavoprotein (R00611, EC 1.5.8.3). Catalysed by sarcosine dehydrogenase: SARDH (308353118).

Methionine degradation (module M00035, partly present):
Step 1: L-Methionine => S-Adenosyl-L-methionine. Orthophosphate + Diphosphate + S-Adenosyl-L-methionine <=> ATP + L-Methionine + H2O (R00177, EC 2.5.1.6). Catalysed by S-adenosylmethionine synthetase: MAT2B (308343053), MAT2A (308349743), MAT1A (308354805).
Step 2: S-Adenosyl-L-methionine => S-Adenosyl-L-homocysteine. S-Adenosyl-L-methionine + DNA cytosine <=> S-Adenosyl-L-homocysteine + 5-Methylcytosine in DNA (R04858, EC 2.1.1.37). Catalysed by DNA (cytosine-5)-methyltransferase 3: DNMT3A (308348830).
Step 3: S-Adenosyl-L-homocysteine => L-Homocysteine. Reaction R00192.
Step 4: L-Serine + L-Homocysteine => L-Cystathionine. L-Serine + L-Homocysteine <=> L-Cystathionine + H2O (R01290, EC 4.2.1.22). Catalysed by cystathionine beta-synthase: CBS (308343540).

Further reactions:
Choline => Betaine aldehyde. Choline + Acceptor <=> Betaine aldehyde + Reduced acceptor (R01025, EC 1.1.99.1). Catalysed by choline dehydrogenase: CHDH (308344380).
Tetrahydrofolate <=> 5,10-Methylenetetrahydrofolate. [Protein]-S8-aminomethyldihydrolipoyllysine + Tetrahydrofolate <=> Dihydrolipoylprotein + 5,10-Methylenetetrahydrofolate + Ammonia (R04125, EC 2.1.2.10). Catalysed by glycine cleavage system T protein (aminomethyltransferase): AMT (308345427).
5,10-Methylenetetrahydrofolate => 5-Methyltetrahydrofolate. 5-Methyltetrahydrofolate + NADP+ <=> 5,10-Methylenetetrahydrofolate + NADPH + H+ (R01224, EC 1.5.1.53). Catalysed by methylenetetrahydrofolate reductase (NADPH): MTHFR (308341385).
Dihydrofolate <=> Tetrahydrofolate. Tetrahydrofolate + NAD+ <=> Dihydrofolate + NADH + H+ (R00936, EC 1.5.1.3). Catalysed by dihydrofolate reductase: DHFR (308343605).
Dihydrofolate <=> Tetrahydrofolate. Tetrahydrofolate + NADP+ <=> Dihydrofolate + NADPH + H+ (R00939, EC 1.5.1.3). Catalysed by dihydrofolate reductase: DHFR.
5,10-Methenyltetrahydrofolate => Folinic acid. Folinic acid <=> 5,10-Methenyltetrahydrofolate + H2O (R02300, EC 2.1.2.10). Catalysed by glycine cleavage system T protein (aminomethyltransferase): AMT.
5,10-Methenyltetrahydrofolate => Tetrahydrofolate. 5'-Phosphoribosylglycinamide + 5,10-Methenyltetrahydrofolate + H2O <=> 5'-Phosphoribosyl-N-formylglycinamide + Tetrahydrofolate (R04326, EC 2.1.2.2). Catalysed by phosphoribosylamine--glycine ligase / phosphoribosylglycinamide formyltransferase / phosphoribosylformylglycinamidine cyclo-ligase: GART (308338135).
10-Formyltetrahydrofolate => Tetrahydrofolate. 10-Formyltetrahydrofolate + NADP+ + H2O <=> Tetrahydrofolate + CO2 + NADPH + H+ (R00941, EC 1.5.1.6). Catalysed by formyltetrahydrofolate dehydrogenase: ALDH1L1 (308344454), ALDH1L2 (308347018).
10-Formyltetrahydrofolate <=> Tetrahydrofolate. 10-Formyltetrahydrofolate + 5'-Phosphoribosylglycinamide <=> Tetrahydrofolate + 5'-Phosphoribosyl-N-formylglycinamide (R04325, EC 2.1.2.2). Catalysed by phosphoribosylamine--glycine ligase / phosphoribosylglycinamide formyltransferase / phosphoribosylformylglycinamidine cyclo-ligase: GART.
Folate => Tetrahydrofolate. Tetrahydrofolate + 2 NAD+ <=> Folate + 2 NADH + 2 H+ (R00937, EC 1.5.1.3). Catalysed by dihydrofolate reductase: DHFR.
Folate => Tetrahydrofolate. Tetrahydrofolate + 2 NADP+ <=> Folate + 2 NADPH + 2 H+ (R00940, EC 1.5.1.3). Catalysed by dihydrofolate reductase: DHFR.
Folate <=> Dihydrofolate. Dihydrofolate + NAD+ <=> Folate + NADH + H+ (R02235, EC 1.5.1.3). Catalysed by dihydrofolate reductase: DHFR.
Folate <=> Dihydrofolate. Dihydrofolate + NADP+ <=> Folate + NADPH + H+ (R02236, EC 1.5.1.3). Catalysed by dihydrofolate reductase: DHFR.

Other genes on the map:
DLD (308352425): dihydrolipoyl dehydrogenase [K00382; EC 1.8.1.4]

Modules complete in this genome:
Betaine metabolism, animals, betaine => glycine (M00974)
